Malonyl-CoA biosynthesis in Pseudobythopirellula maris

Class: Lipid metabolism. Proteins placed by automatic annotation (unreviewed entries).

Sub-pathway: malonyl-CoA from acetyl-CoA
Step 1 of 1: biotin carboxylase (EC 6.3.4.14). Genes: accC (Mal64_37690, A0A5C5ZHP5)
  N(6)-biotinyl-L-lysyl-[protein] + hydrogencarbonate + ATP = N(6)-carboxybiotinyl-L-lysyl-[protein] + ADP + phosphate + H(+) [RHEA:13501]
Step 1 of 1: acetyl-CoA carboxytransferase (EC 2.1.3.15). Genes: accD (Mal64_38730, A0A5C5ZG71), accA (Mal64_36230, A0A5C5ZK04)
  N(6)-carboxybiotinyl-L-lysyl-[protein] + acetyl-CoA = N(6)-biotinyl-L-lysyl-[protein] + malonyl-CoA [RHEA:54728]
